A KEGG organism pathway
Organism: Meiothermus ruber DSM 1279 (Prokaryotes > Bacteria > Deinococcota > Meiothermus)
Derived from the reference map by orthology, which does not show that the pathway is active here.

## Reaction sequence 1
(1) D-Galactose <=> alpha-D-Galactose (R10619, EC 5.1.3.3). Catalysed by aldose 1-epimerase: Mrub_1585.
(2) alpha-D-Galactose => alpha-D-Galactose 1-phosphate. ATP + alpha-D-Galactose <=> ADP + alpha-D-Galactose 1-phosphate (R01092, EC 2.7.1.6). Catalysed by galactokinase: Mrub_2815.
(3) alpha-D-Galactose 1-phosphate + UDP-glucose <=> UDP-alpha-D-galactose + D-Glucose 1-phosphate. UDP-glucose + alpha-D-Galactose 1-phosphate <=> D-Glucose 1-phosphate + UDP-alpha-D-galactose (R00955, EC 2.7.7.12). Catalysed by UDPglucose--hexose-1-phosphate uridylyltransferase: Mrub_2813.
(4) UDP-alpha-D-galactose <=> UDP-glucose. UDP-glucose <=> UDP-alpha-D-galactose (R00291, EC 5.1.3.2). Catalysed by UDP-glucose 4-epimerase: Mrub_2141.

## Further reactions
UDP-alpha-D-galactose <=> UDP-alpha-D-galactofuranose (R00505, EC 5.4.99.9). Catalysed by UDP-galactopyranose mutase: Mrub_2024.
D-Tagatose 6-phosphate <=> D-Tagatose 1,6-bisphosphate. D-Tagatose 6-phosphate + ATP <=> D-Tagatose 1,6-bisphosphate + ADP (R03236, EC 2.7.1.11). Catalysed by 6-phosphofructokinase 1: Mrub_0615, Mrub_1275.
D-Tagatose 1,6-bisphosphate <=> Glycerone phosphate + D-Glyceraldehyde 3-phosphate (R01069, EC 4.1.2.40). Catalysed by tagatose 1,6-diphosphate aldolase: Mrub_0758, Mrub_2454.
D-Tagatose 6-phosphate <=> D-Tagatose 1,6-bisphosphate. CTP + D-Tagatose 6-phosphate <=> CDP + D-Tagatose 1,6-bisphosphate (R03237, EC 2.7.1.11). Catalysed by 6-phosphofructokinase 1: Mrub_0615, Mrub_1275.
D-Tagatose 6-phosphate <=> D-Tagatose 1,6-bisphosphate. UTP + D-Tagatose 6-phosphate <=> UDP + D-Tagatose 1,6-bisphosphate (R03238, EC 2.7.1.11). Catalysed by 6-phosphofructokinase 1: Mrub_0615, Mrub_1275.
D-Tagatose 6-phosphate <=> D-Tagatose 1,6-bisphosphate. ITP + D-Tagatose 6-phosphate <=> IDP + D-Tagatose 1,6-bisphosphate (R03239, EC 2.7.1.11). Catalysed by 6-phosphofructokinase 1: Mrub_0615, Mrub_1275.
alpha-D-Glucose <=> alpha-D-Glucose 6-phosphate. ATP + alpha-D-Glucose <=> ADP + alpha-D-Glucose 6-phosphate (R01786, EC 2.7.1.2). Catalysed by glucokinase: Mrub_0493.
Galactan => D-Galactose. Galactan + H2O <=> D-Galactose + Galactan (R01105, EC 3.2.1.23). Catalysed by beta-galactosidase: Mrub_2811.
alpha-D-Galactosyl-(1->3)-1D-myo-inositol <=> D-Galactose + myo-Inositol. alpha-D-Galactosyl-(1->3)-1D-myo-inositol + H2O <=> myo-Inositol + D-Galactose (R01194, EC 3.2.1.22). Catalysed by alpha-galactosidase: Mrub_2812.
Raffinose => Sucrose. Raffinose + H2O <=> D-Galactose + Sucrose (R01103, EC 3.2.1.22). Catalysed by alpha-galactosidase: Mrub_2812.
Sucrose => D-Glucose + D-Fructose. Sucrose + H2O <=> D-Fructose + D-Glucose (R00801, EC 3.2.1.20). Catalysed by alpha-glucosidase: Mrub_0307, Mrub_2087, Mrub_1114.
Melibiose => D-Galactose + D-Glucose. Melibiose + H2O <=> D-Galactose + D-Glucose (R01101, EC 3.2.1.22). Catalysed by alpha-galactosidase: Mrub_2812.
Stachyose => D-Galactose + Raffinose. Stachyose + H2O <=> Raffinose + D-Galactose (R03634, EC 3.2.1.22). Catalysed by alpha-galactosidase: Mrub_2812.
D-Gal alpha 1->6D-Gal alpha 1->6D-Glucose => Melibiose + D-Galactose. D-Gal alpha 1->6D-Gal alpha 1->6D-Glucose + H2O <=> D-Galactose + Melibiose (R05549, EC 3.2.1.22). Catalysed by alpha-galactosidase: Mrub_2812.
D-Glucose 1-phosphate <=> alpha-D-Glucose 6-phosphate (R00959, EC 5.4.2.2). Catalysed by phosphoglucomutase: Mrub_2052.
3-beta-D-Galactosyl-sn-glycerol <=> Glycerol + D-Galactose. 3-beta-D-Galactosyl-sn-glycerol + H2O <=> D-Galactose + Glycerol (R01104, EC 3.2.1.22). Catalysed by alpha-galactosidase: Mrub_2812.
Epimelibiose <=> D-Mannose + D-Galactose. Epimelibiose + H2O <=> D-Mannose + D-Galactose (R01329, EC 3.2.1.22). Catalysed by alpha-galactosidase: Mrub_2812.
Melibiitol <=> D-Sorbitol + D-Galactose. Melibiitol + H2O <=> D-Sorbitol + D-Galactose (R02926, EC 3.2.1.22). Catalysed by alpha-galactosidase: Mrub_2812.

## Compounds on the reference map, across all species
UDP-glucose; D-Glucose; UDP-alpha-D-galactose; D-Fructose 6-phosphate; Sucrose; D-Fructose; D-Glucose 1-phosphate; Glycerone phosphate; Glycerol; D-Glyceraldehyde 3-phosphate; D-Galactose; myo-Inositol; D-Mannose; Lactose; alpha-D-Glucose; alpha-D-Galactose 1-phosphate; Raffinose; D-Glyceraldehyde; alpha-D-Glucose 6-phosphate; D-Sorbitol; D-Tagatose; D-Galactonate; alpha-D-Galactose; D-Tagatose 6-phosphate; D-Galactose 6-phosphate; N-Acetyl-D-galactosamine; 2-Dehydro-3-deoxy-D-galactonate; alpha-D-Galactosyl-(1->3)-1D-myo-inositol; 2-Dehydro-3-deoxy-6-phospho-D-galactonate; Stachyose; Galactitol; D-Galactosamine; D-Galactono-1,5-lactone; D-Galactono-1,4-lactone; UDP-alpha-D-galactofuranose; D-Tagatose 1,6-bisphosphate; Lactose 6'-phosphate; Melibiitol; Epimelibiose; 3-beta-D-Galactosyl-sn-glycerol; Melibiose; D-Gal alpha 1->6D-Gal alpha 1->6D-Glucose; Galactan; Galactitol 1-phosphate; N-Acetyl-D-galactosamine 6-phosphate; D-Galactosamine 6-phosphate

This pathway is Galactose metabolism - Meiothermus ruber DSM 1279.
KEGG pathway mrb00052
Class: Metabolism > Carbohydrate metabolism

## Modules complete in this genome
Galactose degradation, Leloir pathway, galactose => alpha-D-glucose-1P (M00632)
UDP-Gal biosynthesis, Gal => UDP-Gal (M00554)
UDP-Galf biosynthesis, UDP-Glc => UDP-Galf (M01004)

## Related pathways
Glycolysis / Gluconeogenesis; Pentose phosphate pathway; Pentose and glucuronate interconversions; Fructose and mannose metabolism; Amino sugar and nucleotide sugar metabolism
